FoF1-type ATP synthase in Flexistipes sinusarabici DSM 4947

Genome GCF_000218625.1 (Deferribacterota); 9 of 12 orthologous groups present.

- AtpA, FoF1-type ATP synthase, alpha subunit (COG0056; EC 7.1.2.2): FLEXSI_RS08605 (WP_013886815.1, 502 aa)
- AtpD, FoF1-type ATP synthase, beta subunit (COG0055; EC 7.1.2.2): FLEXSI_RS08595 (WP_013886813.1, 468 aa)
- AtpG, FoF1-type ATP synthase, gamma subunit (COG0224; EC 7.1.2.2): FLEXSI_RS08600 (WP_013886814.1, 287 aa)
- AtpH, FoF1-type ATP synthase, delta subunit (COG0712; EC 7.1.2.2): FLEXSI_RS08610 (WP_013886816.1, 179 aa)
- AtpC, FoF1-type ATP synthase, epsilon subunit (COG0355; EC 7.1.2.2): FLEXSI_RS08590 (WP_013886812.1, 137 aa)
- AtpB, FoF1-type ATP synthase, membrane subunit a (COG0356; EC 7.1.2.2): FLEXSI_RS02495 (WP_013885697.1, 223 aa)
- AtpF, FoF1-type ATP synthase, membrane subunit b or b' (COG0711; EC 7.1.2.2): FLEXSI_RS08615 (WP_013886817.1, 186 aa), FLEXSI_RS08620 (WP_013886818.1, 141 aa)
- AtpE, FoF1-type ATP synthase, membrane subunit c/Archaeal/vacuolar-type H+-ATPase, subunit K (COG0636; EC 7.1.2.2): FLEXSI_RS02500 (WP_013885698.1, 105 aa)
- AtpZ, FoF1-type ATP synthase AtpZ/Atp1/AtpQ subunit, putative Ca2+/Mg2+ transporter (COG5336; EC 7.1.2.2): FLEXSI_RS02485 (WP_013885695.1, 82 aa)
Not found in this genome: AtpI (COG3312), Atp1 (COG5756), AtpR (COG5757)
